One subsystem of EMBL GEMs Lactobacillus aviarius subsp aviarius DSM 20655, a genome-scale metabolic model of Lactobacillus aviarius subsp aviarius DSM 20655: 3 reactions and 2 genes.
The model file names no subsystems; reactions are grouped by the subsystem or pathway that their identifiers have in BiGG, VMH, KEGG or MetaCyc, so a group may be only a fragment of its pathway.

- NADP+ + D-Serine <=> 2-Aminomalonate semialdehyde + H+ + NADPH in the cytosol. D-serine dehydrogenase, encoded by WP_057827899.1.
- NADP+ + L-Serine <=> 2-Aminomalonate semialdehyde + H+ + NADPH in the cytosol. L-serine dehydrogenase (EC 1.1.1.276), encoded by WP_057827899.1.
- D-Serine => Ammonium + Pyruvate in the cytosol. D-serine deaminase (EC 4.3.1.18), encoded by WP_057828099.1.

Genes: WP_057827899.1, WP_057828099.1

Subsystem: Glycine and Serine Metabolism